A KEGG organism pathway
Organism: Spiroplasma sp. NBRC 100390 (Prokaryotes > Bacteria > Mycoplasmatota > Spiroplasma)
Projected from a reference pathway through KEGG orthologs, so not all of it need apply to this organism.

## Reactions
- Cob(II)yrinate a,c diamide => Adenosyl cobyrinate a,c diamide. 2 ATP + 2 Cob(II)yrinate a,c diamide + [Reduced NADPH---hemoprotein reductase] <=> 2 Triphosphate + 2 Adenosyl cobyrinate a,c diamide + [Oxidized NADPH---hemoprotein reductase] (R12184, EC 2.5.1.17). Catalysed by cob(I)alamin adenosyltransferase: btuR (S100390_v1c09250).
- Cob(I)yrinate a,c diamide => Adenosyl cobyrinate a,c diamide. Cob(I)yrinate a,c diamide + ATP <=> Adenosyl cobyrinate a,c diamide + Triphosphate (R05220, EC 2.5.1.17). Catalysed by cob(I)alamin adenosyltransferase: btuR.
- Cob(I)alamin => Cobamide coenzyme. ATP + Cob(I)alamin <=> Triphosphate + Cobamide coenzyme (R01492, EC 2.5.1.17). Catalysed by cob(I)alamin adenosyltransferase: btuR.
- Cobinamide => Adenosyl cobinamide. ATP + Cobinamide <=> Triphosphate + Adenosyl cobinamide (R07268, EC 2.5.1.17). Catalysed by cob(I)alamin adenosyltransferase: btuR.

Name of this pathway: Porphyrin metabolism - Spiroplasma sp. NBRC 100390
KEGG pathway sprn00860
Class: Metabolism > Metabolism of cofactors and vitamins

Porphyrins are a group of chemical compounds with the backbone ring structure consisting of four linked pyrrole units. Metal complexes of porphyrins, as well as those of corrinoids with the one-carbon shorter ring structure, play important biological roles. They include iron-containing heme, magnesium-containing chlorophyll, nickel-containing coenzyme F430 and cobalt-containing cobamide (such as vitamin B12 coenzyme) as shown in this map.
